Organism: Dendrobium officinale. Proteins placed by automatic annotation (unreviewed entries).

Sub-pathway: (R)-mevalonate from acetyl-CoA
Step 3 of 3: hydroxymethylglutaryl-CoA reductase (NADPH) (EC 1.1.1.34). Genes: L0CQ89, HMGR1 (A0A075BHH9)
  (R)-mevalonate + 2 NADP(+) + CoA = (3S)-3-hydroxy-3-methylglutaryl-CoA + 2 NADPH + 2 H(+) [RHEA:15989]

Pathway: (R)-mevalonate biosynthesis (metabolic intermediate biosynthesis) in Dendrobium officinale.
